Nucleotide excision repair - Marixanthomonas sp. SCSIO 43207
KEGG pathway marx03420
Organism: Marixanthomonas sp. SCSIO 43207 (Prokaryotes > Bacteria > Bacteroidota > Marixanthomonas)
Derived from the reference map by orthology, which does not show that the pathway is active here.
Class: Genetic Information Processing > Replication and repair

Genes:
- mfd (INR76_04875): transcription-repair coupling factor [K03723; EC 5.6.2.4]
- uvrA (INR76_09740): excinuclease ABC subunit UvrA [K03701]
- uvrA (INR76_11710): excinuclease ABC subunit UvrA [K03701]
- uvrB (INR76_13465): excinuclease ABC subunit UvrB [K03702]
- uvrC (INR76_03380): excinuclease ABC subunit UvrC [K03703]
- INR76_11940: UvrD-helicase domain-containing protein [K03657; EC 5.6.2.4]
- INR76_13110: UvrD-helicase domain-containing protein [K03657; EC 5.6.2.4]
- polA (INR76_02800): DNA polymerase I [K02335; EC 2.7.7.7]
- ligA (INR76_13865): NAD-dependent DNA ligase LigA [K01972; EC 6.5.1.2]
